Organism: Pogonomyrmex barbatus. Proteins placed by automatic annotation (unreviewed entries).

Sub-pathway: malonyl-CoA from acetyl-CoA
Step 1 of 1: biotin carboxylase (EC 6.3.4.14); acetyl-CoA carboxylase (EC 6.4.1.2). Genes: LOC105432115 (A0A6I9WNF0)
  N(6)-biotinyl-L-lysyl-[protein] + hydrogencarbonate + ATP = N(6)-carboxybiotinyl-L-lysyl-[protein] + ADP + phosphate + H(+) [RHEA:13501]
  hydrogencarbonate + acetyl-CoA + ATP = malonyl-CoA + ADP + phosphate + H(+) [RHEA:11308]

Pathway: malonyl-CoA biosynthesis (lipid metabolism) in Pogonomyrmex barbatus.
